Organism: Rhizobium grahamii CCGE 502. Proteins placed by automatic annotation (unreviewed entries).

Sub-pathway: CMP-3-deoxy-D-manno-octulosonate from 3-deoxy-D-manno-octulosonate and CTP
Step 1 of 1: 3-deoxy-manno-octulosonate cytidylyltransferase (EC 2.7.7.38). Genes: kdsB (RGCCGE502_00505, S3HRF3)
  3-deoxy-alpha-D-manno-oct-2-ulosonate + CTP = CMP-3-deoxy-beta-D-manno-octulosonate + diphosphate [RHEA:23448]

Pathway: CMP-3-deoxy-D-manno-octulosonate biosynthesis (nucleotide-sugar biosynthesis) in Rhizobium grahamii CCGE 502.
